Malonyl-CoA biosynthesis in Ictidomys tridecemlineatus

Class: Lipid metabolism. Proteins placed by automatic annotation (unreviewed entries).

Sub-pathway: malonyl-CoA from acetyl-CoA
Step 1 of 1: acetyl-CoA carboxylase (EC 6.4.1.2). Genes: Acaca (I3M0I9), Acacb (I3M5C3)
  hydrogencarbonate + acetyl-CoA + ATP = malonyl-CoA + ADP + phosphate + H(+) [RHEA:11308]
